# Predicted complex HSD17B12-PFKL-SLC25A11
Organism: Homo sapiens
Complex Portal accession: CPX-16830

Components:
- PFKL (ATP-dependent 6-phosphofructokinase, liver type, UniProt P17858)
- SLC25A11 (Mitochondrial 2-oxoglutarate/malate carrier protein, UniProt Q02978)
- HSD17B12 (Very-long-chain 3-oxoacyl-CoA reductase, UniProt Q53GQ0)

hu.MAP: huMAP3_07672.1
Evidence: machine learning method evidence used in automatic assertion (ECO:0008004)